superpathway of guanosine nucleotides de novo biosynthesis I

Organism: Musa balbisiana
Source: MbalbisianaCyc enzyme list, placed on PMN pathways by enzyme name (computationally predicted pathway/genome database)

Steps:
[guanosine ribonucleotides de novo biosynthesis]
1. IMP + H2O + NAD+ <=> XMP + NADH + H+ (EC 1.1.1.205; IMP-DEHYDROG-RXN)
   enzyme: inosine 5'-monophosphate dehydrogenase, encoded by ITC1587_BCHR5_G13644, ITC1587_BCHRUN_RANDOM_G39586, ITC1587_BCHR11_G34111, ITC1587_BCHR8_G22595
2. XMP + H2O + L-glutamine + ATP => 2 H+ + L-glutamate + GMP + diphosphate + AMP (EC 6.3.5.2; GMP-SYN-GLUT-RXN)
   enzyme: xanthosine-5'-phosphate:L-glutamine amido-ligase (AMP-forming), encoded by ITC1587_BCHR3_G06605
3. ATP + GMP <=> ADP + GDP (EC 2.7.4.8; GUANYL-KIN-RXN)
   enzyme: guanylate kinase, encoded by ITC1587_BCHR6_G15540, ITC1587_BCHRUN_RANDOM_G35472, ITC1587_BCHR6_G17440, ITC1587_BCHR9_G25509
4. ATP + GDP => ADP + GTP (EC 2.7.4.6; GDPKIN-RXN)
   no enzyme is linked to this step in the database
[guanosine deoxyribonucleotides de novo biosynthesis I]
5. GDP + a reduced thioredoxin => dGDP + an oxidized thioredoxin + H2O (EC 1.17.4.1; GDPREDUCT-RXN)
   enzyme: ribonucleoside-diphosphate reductase, encoded by ITC1587_BCHR6_G15351, ITC1587_BCHR9_G28208, ITC1587_BCHR6_G16562, ITC1587_BCHR6_G16675, ITC1587_BCHR11_G33716, ITC1587_BCHR9_G25193
6. ATP + dGDP => ADP + dGTP (EC 2.7.4.6; DGDPKIN-RXN)
   no enzyme is linked to this step in the database

Genes (15): ITC1587_BCHR5_G13644, ITC1587_BCHRUN_RANDOM_G39586, ITC1587_BCHR11_G34111, ITC1587_BCHR8_G22595, ITC1587_BCHR3_G06605, ITC1587_BCHR6_G15540, ITC1587_BCHRUN_RANDOM_G35472, ITC1587_BCHR6_G17440, ITC1587_BCHR9_G25509, ITC1587_BCHR6_G15351, ITC1587_BCHR9_G28208, ITC1587_BCHR6_G16562, ITC1587_BCHR6_G16675, ITC1587_BCHR11_G33716, ITC1587_BCHR9_G25193

Identifier: PWY-7228
Pathway class: Purine Nucleotide De Novo Biosynthesis
Sub-pathways: guanosine deoxyribonucleotides de novo biosynthesis I; guanosine ribonucleotides de novo biosynthesis
Linked pathways: IMP -> Inosine-5'-phosphate Biosynthesis
Evidence in the reference record: computational
